Pyridoxine 5'-phosphate biosynthesis in Vibrio ziniensis

Class: Cofactor biosynthesis. Proteins placed by automatic annotation (unreviewed entries).

Sub-pathway: pyridoxine 5'-phosphate from D-erythrose 4-phosphate
Step 1 of 5: erythrose-4-phosphate dehydrogenase (EC 1.2.1.72). Genes: epd (G5S32_12585, A0A6G7CKZ0)
  D-erythrose 4-phosphate + NAD(+) + H2O = 4-phospho-D-erythronate + NADH + 2 H(+) [RHEA:12056]
Step 2 of 5: 4-phosphoerythronate dehydrogenase (EC 1.1.1.290). Genes: pdxB (G5S32_10500, A0A6G7CJT3)
  4-phospho-D-erythronate + NAD(+) = (R)-3-hydroxy-2-oxo-4-phosphooxybutanoate + NADH + H(+) [RHEA:18829]
Step 3 of 5: phosphoserine transaminase (EC 2.6.1.52). Genes: serC (G5S32_05120, A0A6G7CH30)
  4-(phosphooxy)-L-threonine + 2-oxoglutarate = (R)-3-hydroxy-2-oxo-4-phosphooxybutanoate + L-glutamate [RHEA:16573]
  O-phospho-L-serine + 2-oxoglutarate = 3-phosphooxypyruvate + L-glutamate [RHEA:14329]
Step 4 of 5: 4-hydroxythreonine-4-phosphate dehydrogenase (EC 1.1.1.262). Genes: pdxA (G5S32_12795, A0A6G7CL18)
  4-(phosphooxy)-L-threonine + NAD(+) = 3-amino-2-oxopropyl phosphate + CO2 + NADH [RHEA:32275]
Step 5 of 5: pyridoxine 5'-phosphate synthase (EC 2.6.99.2). Genes: pdxJ (G5S32_02215, A0A6G7CFM2)
  3-amino-2-oxopropyl phosphate + 1-deoxy-D-xylulose 5-phosphate = pyridoxine 5'-phosphate + phosphate + 2 H2O + H(+) [RHEA:15265]
